Protoheme biosynthesis in Streptomyces odorifer

Class: Porphyrin-containing compound metabolism. Proteins placed by automatic annotation (unreviewed entries).

Member: coproporphyrinogen III oxidase (coproporphyrin-forming) (EC 1.3.3.15). Genes: hemG (G6W59_09815, A0A7Y6C7T1)
  coproporphyrinogen III + 3 O2 = coproporphyrin III + 3 H2O2 [RHEA:43436]
Member: coproporphyrin ferrochelatase (EC 4.99.1.9). Genes: cpfC (G6W59_20460, A0A7Y6CBL3)
  Fe-coproporphyrin III + 2 H(+) = coproporphyrin III + Fe(2+) [RHEA:49572]
